Galactose metabolism in Geobacillus genomosp. 3

Class: Carbohydrate metabolism. Proteins placed by automatic annotation (unreviewed entries).

Member: galactokinase (EC 2.7.1.6). Genes: galK (M493_11055, S6A2R2)
  alpha-D-galactose + ATP = alpha-D-galactose 1-phosphate + ADP + H(+) [RHEA:13553]
Member: UDP-glucose--hexose-1-phosphate uridylyltransferase (EC 2.7.7.12). Genes: galT (M493_11045, S5Z0F9)
  alpha-D-galactose 1-phosphate + UDP-alpha-D-glucose = alpha-D-glucose 1-phosphate + UDP-alpha-D-galactose [RHEA:13989]
Member: UDP-glucose 4-epimerase (EC 5.1.3.2). Genes: M493_11050 (S5ZDY6)
  UDP-alpha-D-glucose = UDP-alpha-D-galactose [RHEA:22168]
